A KEGG organism pathway
Organism: Mycobacterium basiliense (Prokaryotes > Bacteria > Actinomycetota > Mycobacterium)
Projected from a reference pathway through KEGG orthologs, so not all of it need apply to this organism.

Reactions:
  Cyclohexanone => epsilon-Caprolactone. Cyclohexanone + Oxygen + NADPH + H+ <=> epsilon-Caprolactone + NADP+ + H2O (R02231, EC 1.14.13.22). Catalysed by cyclohexanone monooxygenase: ptlE_1 (MB901379_00225), hapE_2 (MB901379_00313).
  epsilon-Caprolactone => 6-Hydroxyhexanoic acid. epsilon-Caprolactone + H2O <=> 6-Hydroxyhexanoic acid (R03751, EC 3.1.1.83). Catalysed by epsilon-lactone hydrolase: lipR_2 (MB901379_02486).
  Adipyl-CoA => 5-Carboxy-2-pentenoyl-CoA. Adipyl-CoA + FAD <=> 5-Carboxy-2-pentenoyl-CoA + FADH2 (R06943, EC 1.3.99.-). Catalysed by acyl-CoA dehydrogenase: mmgC_17 (MB901379_03515).
  5-Carboxy-2-pentenoyl-CoA => (3S)-3-Hydroxyadipyl-CoA. 5-Carboxy-2-pentenoyl-CoA + H2O <=> (3S)-3-Hydroxyadipyl-CoA (R06942, EC 4.2.1.17). Catalysed by enoyl-CoA hydratase: echA8_12 (MB901379_03853), echA8_5 (MB901379_02106), MB901379_01479; 3-hydroxyacyl-CoA dehydrogenase / enoyl-CoA hydratase / 3-hydroxybutyryl-CoA epimerase: fadJ (MB901379_04081).
  (3S)-3-Hydroxyadipyl-CoA => 3-Oxoadipyl-CoA. (3S)-3-Hydroxyadipyl-CoA + NAD+ <=> 3-Oxoadipyl-CoA + NADH + H+ (R06941, EC 1.1.1.35). Catalysed by 3-hydroxyacyl-CoA dehydrogenase / enoyl-CoA hydratase / 3-hydroxybutyryl-CoA epimerase: fadJ.
  Cyclohexane => Cyclohexanol. Cyclohexane + Oxygen + NADH + H+ <=> Cyclohexanol + NAD+ + H2O (R06945, EC 1.14.15.3). Catalysed by alkane 1-monooxygenase: alkB_1 (MB901379_01183), alkB_2 (MB901379_03128).

This pathway is Caprolactam degradation - Mycobacterium basiliense.
KEGG pathway mbai00930
Class: Metabolism > Xenobiotics biodegradation and metabolism
